Glycerophospholipid metabolism - Allomicrovenator marinus
KEGG pathway bbae00564
Organism: Allomicrovenator marinus (Prokaryotes > Bacteria > Deltaproteobacteria > Allomicrovenator)
Derived from the reference map by orthology, which does not show that the pathway is active here.
Class: Metabolism > Lipid metabolism

Phosphatidylethanolamine (PE) biosynthesis, PA => PS => PE (module M00093, complete in this genome)
Step 1: Phosphatidate => CDP-diacylglycerol. CTP + Phosphatidate <=> Diphosphate + CDP-diacylglycerol (R01799, EC 2.7.7.41). Catalysed by phosphatidate cytidylyltransferase: FRD01_23620.
Step 2: CDP-diacylglycerol => Phosphatidylserine. CDP-diacylglycerol + L-Serine <=> CMP + Phosphatidylserine (R01800, EC 2.7.8.8). Catalysed by CDP-diacylglycerol---serine O-phosphatidyltransferase: pssA (FRD01_12005), pssA (FRD01_12115).
Step 3: Phosphatidylserine => Phosphatidylethanolamine. Phosphatidylserine <=> Phosphatidylethanolamine + CO2 (R02055, EC 4.1.1.65). Catalysed by phosphatidylserine decarboxylase: psd (FRD01_04650).

Further reactions
  Phosphatidylcholine => Phosphatidate. Phosphatidylcholine + H2O <=> Phosphatidate + Choline (R01310, EC 3.1.4.4). Catalysed by phospholipase D1/2: FRD01_04925.
  Phosphatidylcholine => Choline phosphate + 1,2-Diacyl-sn-glycerol. Phosphatidylcholine + H2O <=> 1,2-Diacyl-sn-glycerol + Choline phosphate (R01312, EC 3.1.4.3). Catalysed by phospholipase C: FRD01_12325.
  sn-Glycero-3-phosphocholine => sn-Glycerol 3-phosphate + Choline. sn-Glycero-3-phosphocholine + H2O <=> Choline + sn-Glycerol 3-phosphate (R01030, EC 3.1.4.46). Catalysed by glycerophosphoryl diester phosphodiesterase: FRD01_13720.
  sn-Glycerol 3-phosphate <=> Glycerone phosphate. sn-Glycerol 3-phosphate + NAD+ <=> Glycerone phosphate + NADH + H+ (R00842, EC 1.1.1.94). Catalysed by glycerol-3-phosphate dehydrogenase (NAD(P)+): FRD01_10865, FRD01_13705.
  1-Acyl-sn-glycerol 3-phosphate => Phosphatidate. Phosphatidate + CoA <=> 1-Acyl-sn-glycerol 3-phosphate + Acyl-CoA (R02241, EC 2.3.1.51). Catalysed by 1-acyl-sn-glycerol-3-phosphate acyltransferase: FRD01_18810, FRD01_20475.
  Glycerone phosphate => sn-Glycerol 1-phosphate. sn-Glycerol 1-phosphate + NAD+ <=> Glycerone phosphate + NADH + H+ (R05679, EC 1.1.1.261). Catalysed by glycerol-1-phosphate dehydrogenase [NAD(P)+]: FRD01_19525.
  Glycerone phosphate => sn-Glycerol 1-phosphate. sn-Glycerol 1-phosphate + NADP+ <=> Glycerone phosphate + NADPH + H+ (R05680, EC 1.1.1.261). Catalysed by glycerol-1-phosphate dehydrogenase [NAD(P)+]: FRD01_19525.
  sn-Glycerol 3-phosphate <=> Glycerone phosphate. sn-Glycerol 3-phosphate + NADP+ <=> Glycerone phosphate + NADPH + H+ (R00844, EC 1.1.1.94). Catalysed by glycerol-3-phosphate dehydrogenase (NAD(P)+): FRD01_10865, FRD01_13705.
  sn-Glycerol 3-phosphate <=> Glycerone phosphate. sn-Glycerol 3-phosphate + FAD <=> Glycerone phosphate + FADH2 (R00848, EC 1.1.5.3). Catalysed by glycerol-3-phosphate dehydrogenase: FRD01_21475.
  sn-Glycerol 3-phosphate => 1-Acyl-sn-glycerol 3-phosphate. sn-Glycerol 3-phosphate + Acyl-CoA <=> 1-Acyl-sn-glycerol 3-phosphate + CoA (R00851, EC 2.3.1.15). Catalysed by glycerol-3-phosphate O-acyltransferase: FRD01_08950.
  Phosphatidylethanolamine => Phosphatidate. Phosphatidylethanolamine + H2O <=> Ethanolamine + Phosphatidate (R02051, EC 3.1.4.4). Catalysed by phospholipase D1/2: FRD01_04925.
  Phosphatidylethanolamine => Ethanolamine phosphate + 1,2-Diacyl-sn-glycerol. Phosphatidylethanolamine + H2O <=> 1,2-Diacyl-sn-glycerol + Ethanolamine phosphate (R02052, EC 3.1.4.3). Catalysed by phospholipase C: FRD01_12325.
  Ethanolamine <=> Acetaldehyde. Ethanolamine <=> Acetaldehyde + Ammonia (R00749, EC 4.3.1.7). Catalysed by ethanolamine ammonia-lyase large subunit: FRD01_23375; ethanolamine ammonia-lyase small subunit: FRD01_23380.
  sn-Glycero-3-phosphoethanolamine => Ethanolamine + sn-Glycerol 3-phosphate. sn-Glycero-3-phosphoethanolamine + H2O <=> Ethanolamine + sn-Glycerol 3-phosphate (R01470, EC 3.1.4.46). Catalysed by glycerophosphoryl diester phosphodiesterase: FRD01_13720.
  CDP-diacylglycerol => Phosphatidylglycerophosphate. CDP-diacylglycerol + sn-Glycerol 3-phosphate <=> CMP + Phosphatidylglycerophosphate (R01801, EC 2.7.8.5). Catalysed by CDP-diacylglycerol---glycerol-3-phosphate 3-phosphatidyltransferase: pgsA (FRD01_01290).
  Phosphatidylglycerophosphate => Phosphatidylglycerol. Phosphatidylglycerophosphate + H2O <=> Phosphatidylglycerol + Orthophosphate (R02029, EC 3.1.3.27). Catalysed by phosphatidylglycerophosphatase A: FRD01_18875.
  Phosphatidylglycerol => 1,2-Diacyl-sn-glycerol + 1,2-Diacyl-sn-glycerol. Phosphatidylglycerol + H2O <=> 1,2-Diacyl-sn-glycerol + sn-Glycerol 3-phosphate (R02027, EC 3.1.4.3). Catalysed by phospholipase C: FRD01_12325.
  Phosphatidylglycerol => Cardiolipin. 2 Phosphatidylglycerol <=> Cardiolipin + Glycerol (R07390, EC 2.7.8.-). Catalysed by cardiolipin synthase A/B: FRD01_06180.

Modules complete in this genome
  Phosphatidylethanolamine (PE) biosynthesis, PA => PS => PE (M00093)
